Intestinal lipid absorption

Organism: Rattus norvegicus
Source: Reactome R-RNO-8963678; GO: intestinal lipid absorption (GO:0098856)

Inferred computationally, by protein orthology, from the curated human pathway; names of forms and residue numbers follow that pathway's proteins.

Part of: Intestinal absorption

PMID: 15173162

Steps:

1. NPC1L1 binds ezetimibe
Inputs: NPC1L1-1 [plasma membrane] + EZE [extracellular region]
Outputs: NPC1L1:ezetimibe [plasma membrane]
Where:
  EZE = ezetimibe [Guide to Pharmacology:6816]
  NPC1L1:ezetimibe = complex of NPC1L1-1, EZE
PMID: 18187582, 15928087

Participating genes (1): Npc1l1